# DNA replication - Pelodictyon luteolum
KEGG pathway plt03030
Organism: Pelodictyon luteolum (Prokaryotes > Bacteria > Chlorobiota > Pelodictyon)
Genes are placed on KEGG's reference pathway by orthology. The organism may not use every step.
Class: Genetic Information Processing > Replication and repair

[Genes]
Plut_0528: Exonuclease [K02342; EC 2.7.7.7]
Plut_1010: DNA polymerase III, epsilon subunit [K02342; EC 2.7.7.7]
Plut_1262: DNA polymerase III, alpha subunit [K02337; EC 2.7.7.7]
Plut_1322: DNA-directed DNA polymerase [K02343; EC 2.7.7.7]
Plut_1602: DNA-directed DNA polymerase [K02341; EC 2.7.7.7]
Plut_0260: DNA polymerase III, delta subunit [K02340; EC 2.7.7.7]
Plut_0001: DNA polymerase III, beta subunit [K02338; EC 2.7.7.7]
Plut_1913: DnaB helicase [K02314; EC 5.6.2.3]
Plut_1589: DNA primase [K02316; EC 2.7.7.101]
Plut_0115: single-strand binding protein [K03111]
Plut_0261: single-strand binding protein [K03111]
Plut_1607: RNase HI [K03469; EC 3.1.26.4]
Plut_0011: RNase HII [K03470; EC 3.1.26.4]
Plut_1645: DNA polymerase [K02335; EC 2.7.7.7]
Plut_1699: DNA ligase (NAD+) [K01972; EC 6.5.1.2]
